Organism: Microbispora catharanthi. Proteins placed by automatic annotation (unreviewed entries).

Sub-pathway: 2-hydroxy-3-oxobutyl phosphate from D-ribulose 5-phosphate
Step 1 of 1: 3,4-dihydroxy-2-butanone-4-phosphate synthase (EC 4.1.99.12); GTP cyclohydrolase II (EC 3.5.4.25). Genes: ribBA (FH610_012365, A0A5N6BZ70)
  D-ribulose 5-phosphate = (2S)-2-hydroxy-3-oxobutyl phosphate + formate + H(+) [RHEA:18457]
  GTP + 4 H2O = 2,5-diamino-6-hydroxy-4-(5-phosphoribosylamino)-pyrimidine + formate + 2 phosphate + 3 H(+) [RHEA:23704]

Sub-pathway: 5-amino-6-(D-ribitylamino)uracil from GTP
Step 2 of 4: diaminohydroxyphosphoribosylaminopyrimidine deaminase (EC 3.5.4.26); 5-amino-6-(5-phosphoribosylamino)uracil reductase (EC 1.1.1.193). Genes: ribD (FH610_012380, A0A5N6BZR4)
  2,5-diamino-6-hydroxy-4-(5-phosphoribosylamino)-pyrimidine + H2O + H(+) = 5-amino-6-(5-phospho-D-ribosylamino)uracil + NH4(+) [RHEA:21868]
  5-amino-6-(5-phospho-D-ribitylamino)uracil + NADP(+) = 5-amino-6-(5-phospho-D-ribosylamino)uracil + NADPH + H(+) [RHEA:17845]

Sub-pathway: riboflavin from 2-hydroxy-3-oxobutyl phosphate and 5-amino-6-(D-ribitylamino)uracil
Step 1 of 2: 6,7-dimethyl-8-ribityllumazine synthase (EC 2.5.1.78). Genes: ribH (FH610_012360, A0A5N6BYK6)
  (2S)-2-hydroxy-3-oxobutyl phosphate + 5-amino-6-(D-ribitylamino)uracil = 6,7-dimethyl-8-(1-D-ribityl)lumazine + phosphate + 2 H2O + H(+) [RHEA:26152]

Pathway: riboflavin biosynthesis (cofactor biosynthesis) in Microbispora catharanthi.
